(S)-allantoin degradation in Erpetoichthys calabaricus

Class: Nitrogen metabolism. Proteins placed by automatic annotation (unreviewed entries).

Sub-pathway: allantoate from (S)-allantoin
Step 1 of 1: allantoinase (EC 3.5.2.5). Genes: zgc:103559 (A0A8C4S5L2)
  (S)-allantoin + H2O = allantoate + H(+) [RHEA:17029]
